Chromatin organisation > post-translational histone modification > histone acetylation > NuA4 histone acetyltransferase complex > assembly platform
Lolium perenne, MapMan bin assignment (PLAZA 5.0)

Identifier: 12.3.1.1.2
Parent bin: Chromatin organisation > post-translational histone modification > histone acetylation > NuA4 histone acetyltransferase complex
Child terms with annotated genes: Chromatin organisation > post-translational histone modification > histone acetylation > NuA4 histone acetyltransferase complex > assembly platform > platform component EAF1 (2); Chromatin organisation > post-translational histone modification > histone acetylation > NuA4 histone acetyltransferase complex > assembly platform > assembly platform component TRA1 (1)

Chromatin organisation > post-translational histone modification > histone acetylation > NuA4 histone acetyltransferase complex > assembly platform > platform component EAF1 (2):
- V3.Lp_chr3_0G12704
- V3.Lp_chr1_0G19846

Chromatin organisation > post-translational histone modification > histone acetylation > NuA4 histone acetyltransferase complex > assembly platform > assembly platform component TRA1 (1):
V3.Lp_chr2_0G3598
